One subsystem of EMBL GEMs Paracoccus halophilus JCM 14014, a genome-scale metabolic model of Paracoccus halophilus JCM 14014: 3 reactions.
The model file names no subsystems; reactions are grouped by the subsystem or pathway that their identifiers have in BiGG, VMH, KEGG or MetaCyc, so a group may be only a fragment of its pathway.

1. Galactose 1 phosphate uridylyltransferase, EC 2.7.7.64
   Alpha-D-Galactose 1-phosphate + H+ + UTP <=> Diphosphate + UDPgalactose  (cytosol)

2. Beta-glucuronidase (tryptophanyl)
   H2O + Tryptophanyl-beta-D-glucuronide => D-Glucuronate + H+ + L-Tryptophan  (cytosol)

3. Glucuronosyltransferase (tryptophanyl)
   L-Tryptophan + UDP-D-glucuronate <=> UDP + Tryptophanyl-beta-D-glucuronide  (cytosol)

Subsystem: Galactose metabolism